One subsystem of EMBL GEMs Anaerosporomusa subterranea RU4, a genome-scale metabolic model of Anaerosporomusa subterranea RU4: 4 reactions and 4 genes.
The model file names no subsystems; reactions are grouped by the subsystem or pathway that their identifiers have in BiGG, VMH, KEGG or MetaCyc, so a group may be only a fragment of its pathway.

1. Adenylate kinase (Inorganic triphosphate), EC 2.7.4.3
   AMP + Inorganic triphosphate <=> ADP + Diphosphate  (cytosol)
   Genes: WP_066237960.1

2. CMP deaminase, EC 3.5.4.12
   CMP + H+ + H2O => Ammonium + UMP  (cytosol)
   Genes: WP_066241592.1

3. CTP synthase  NH3, EC 6.3.4.2
   ATP + Ammonium + UTP => ADP + CTP + 2 H+ + Phosphate  (cytosol)
   Genes: WP_066237101.1

4. 5-Methylcytosine aminohydrolase, EC 3.5.4.1
   H+ + H2O + 5-Methylcytosine <=> Ammonium + Thymine  (cytosol)
   Genes: WP_074431324.1

Genes: WP_066237960.1, WP_066241592.1, WP_066237101.1, WP_074431324.1

Subsystem: Nucleotide Metabolism